Organism: Pisum sativum
Source: MapMan bin assignment (PLAZA 5.0)

Genes assigned to this bin (1):
- Psat4g220160

MapMan bin: Protein modification > cysteine disulfide formation > mitochondrion > disulfide carrier protein (MIA40)
Identifier: 18.12.3.2
Parent bin: Protein modification > cysteine disulfide formation > mitochondrion
